Efferocytosis - Dechloromonas denitrificans
KEGG pathway dden04148
Organism: Dechloromonas denitrificans (Prokaryotes > Bacteria > Betaproteobacteria > Dechloromonas)
Genes are placed on KEGG's reference pathway by orthology. The organism may not use every step.
Class: Cellular Processes > Transport and catabolism

Genes:
  KI615_10220: arginase [K01476; EC 3.5.3.1]
  petA (KI615_17880): ubiquinol-cytochrome c reductase iron-sulfur subunit [K00411; EC 7.1.1.8]
